A KEGG organism pathway
Organism: Amycolatopsis bartoniae (Prokaryotes > Bacteria > Actinomycetota > Amycolatopsis)
Derived from the reference map by orthology, which does not show that the pathway is active here.

## Reactions
L-4-Hydroxyphenylglycine + L-Arginine + L-Serine => Nocardicin G. 5 ATP + 3 L-4-Hydroxyphenylglycine + L-Arginine + L-Serine + H2O <=> 5 AMP + 5 Diphosphate + Nocardicin G + L-4-Hydroxyphenylglycyl-L-arginine (R10880). Catalysed by MbtH protein: AMYBAR_000561, AMYBAR_003152, aba8 (AMYBAR_003224).
L-Aspartate => 4-Phospho-L-aspartate. ATP + L-Aspartate <=> ADP + 4-Phospho-L-aspartate (R00480, EC 2.7.2.4). Catalysed by aspartate kinase: AMYBAR_007019.
Sulfate => Adenylyl sulfate. ATP + Sulfate <=> Diphosphate + Adenylyl sulfate (R00529, EC 2.7.7.4). Catalysed by bifunctional enzyme CysN/CysC: cysC (AMYBAR_002018), cysC (AMYBAR_003209); sulfate adenylyltransferase subunit 1: AMYBAR_001786; sulfate adenylyltransferase subunit 2: cysD (AMYBAR_001787), cysD (AMYBAR_002017), cysD (AMYBAR_003210).
Pyruvate + L-Aspartate 4-semialdehyde => (2S,4S)-4-Hydroxy-2,3,4,5-tetrahydrodipicolinate. L-Aspartate 4-semialdehyde + Pyruvate <=> (2S,4S)-4-Hydroxy-2,3,4,5-tetrahydrodipicolinate + H2O (R10147, EC 4.3.3.7). Catalysed by 4-hydroxy-tetrahydrodipicolinate synthase: dapA (AMYBAR_002062), AMYBAR_003814, AMYBAR_003926, AMYBAR_004374, AMYBAR_005312.
(2S,4S)-4-Hydroxy-2,3,4,5-tetrahydrodipicolinate => 2,3,4,5-Tetrahydrodipicolinate. 2,3,4,5-Tetrahydrodipicolinate + NAD+ + H2O <=> (2S,4S)-4-Hydroxy-2,3,4,5-tetrahydrodipicolinate + NADH + H+ (R04198, EC 1.17.1.8). Catalysed by 4-hydroxy-tetrahydrodipicolinate reductase: dapB (AMYBAR_002046).
(2S,4S)-4-Hydroxy-2,3,4,5-tetrahydrodipicolinate => 2,3,4,5-Tetrahydrodipicolinate. 2,3,4,5-Tetrahydrodipicolinate + NADP+ + H2O <=> (2S,4S)-4-Hydroxy-2,3,4,5-tetrahydrodipicolinate + NADPH + H+ (R04199, EC 1.17.1.8). Catalysed by 4-hydroxy-tetrahydrodipicolinate reductase: dapB.
L-Tyrosine + 4-Hydroxyphenylglyoxylate => L-4-Hydroxyphenylglycine + 3-(4-Hydroxyphenyl)pyruvate. 4-Hydroxyphenylglyoxylate + L-Tyrosine <=> L-4-Hydroxyphenylglycine + 3-(4-Hydroxyphenyl)pyruvate (R06626, EC 2.6.1.103). Catalysed by (S)-3,5-dihydroxyphenylglycine transaminase: aba25 (AMYBAR_003241).
3-(4-Hydroxyphenyl)pyruvate => (S)-4-Hydroxymandelate. 3-(4-Hydroxyphenyl)pyruvate + Oxygen <=> (S)-4-Hydroxymandelate + CO2 (R06632, EC 1.13.11.46). Catalysed by 4-hydroxymandelate synthase: aba26 (AMYBAR_003242).
(S)-4-Hydroxymandelate => 4-Hydroxyphenylglyoxylate. (S)-4-Hydroxymandelate + Oxygen <=> 4-Hydroxyphenylglyoxylate + Hydrogen peroxide (R06633, EC 1.1.3.46). Catalysed by 4-hydroxymandelate oxidase: AMYBAR_000862.

## Other genes on the map
AMYBAR_007018: aspartate-semialdehyde dehydrogenase [K00133; EC 1.2.1.11]

The pathway described above: Monobactam biosynthesis - Amycolatopsis bartoniae
KEGG pathway abar00261
Class: Metabolism > Biosynthesis of other secondary metabolites
